PpGpp biosynthesis in Pseudonocardia oroxyli

Class: Purine metabolism. Proteins placed by automatic annotation (unreviewed entries).

Sub-pathway: ppGpp from GTP
Step 1 of 2: GTP diphosphokinase (EC 2.7.6.5). Genes: SAMN05216377_103296 (A0A1G7IG52)
  GTP + ATP = guanosine 3'-diphosphate 5'-triphosphate + AMP [RHEA:22088]
